# Protein homeostasis > ubiquitin-proteasome system > ubiquitin-fold protein conjugation > ubiquitin conjugation (ubiquitylation) > ubiquitin-conjugating E2 protein (UBC)

Organism: Brassica rapa
Source: MapMan bin assignment (PLAZA 5.0)

Genes assigned to this bin (30):
- BraA03t11764Z
- BraA01t00230Z
- BraA04t18884Z
- BraA05t21078Z
- BraA08t35121Z
- BraA06t24476Z
- BraA01t03790Z
- BraA02t07243Z
- BraA07t31638Z
- BraA03t15493Z
- BraA10t45151Z
- BraA07t30386Z
- BraA07t31196Z
- BraA09t41420Z
- BraA08t35028Z
- BraA09t38001Z
- BraA09t37627Z
- BraA06t24223Z
- BraA07t29766Z
- BraA03t10940Z
- BraA06t27235Z
- BraA03t09576Z
- BraA09t41586Z
- BraA10t42961Z
- BraA02t09171Z
- BraA06t25880Z
- BraA04t17093Z
- BraA06t24440Z
- BraA02t08331Z
- BraA01t02040Z

Identifier: 19.2.2.1.3
Parent bin: Protein homeostasis > ubiquitin-proteasome system > ubiquitin-fold protein conjugation > ubiquitin conjugation (ubiquitylation)
